A KEGG organism pathway
Organism: Anopheles moucheti (Eukaryotes > Animals > Insects > Diptera)
Projected from a reference pathway through KEGG orthologs, so not all of it need apply to this organism.
Only part of this genome's gene assignments is listed here.

[Reaction sequence 1 (genes listed for only part of it)]
1) 5-Phospho-alpha-D-ribose 1-diphosphate + L-Glutamine => 5-Phosphoribosylamine. 5-Phosphoribosylamine + Diphosphate + L-Glutamate <=> L-Glutamine + 5-Phospho-alpha-D-ribose 1-diphosphate + H2O (R01072, EC 2.4.2.14). Catalysed by amidophosphoribosyltransferase: 128307390.
2) 5-Phosphoribosylamine => 5'-Phosphoribosylglycinamide. ATP + 5-Phosphoribosylamine + Glycine <=> ADP + Orthophosphate + 5'-Phosphoribosylglycinamide (R04144, EC 6.3.4.13). Catalysed by phosphoribosylamine--glycine ligase / phosphoribosylglycinamide formyltransferase / phosphoribosylformylglycinamidine cyclo-ligase: Gart (128302601).
3) 5'-Phosphoribosylglycinamide => 5'-Phosphoribosyl-N-formylglycinamide. 10-Formyltetrahydrofolate + 5'-Phosphoribosylglycinamide <=> Tetrahydrofolate + 5'-Phosphoribosyl-N-formylglycinamide (R04325, EC 2.1.2.2). Catalysed by phosphoribosylamine--glycine ligase / phosphoribosylglycinamide formyltransferase / phosphoribosylformylglycinamidine cyclo-ligase: Gart.
4) 5'-Phosphoribosyl-N-formylglycinamide => 2-(Formamido)-N1-(5'-phosphoribosyl)acetamidine. ATP + 5'-Phosphoribosyl-N-formylglycinamide + L-Glutamine + H2O <=> ADP + Orthophosphate + 2-(Formamido)-N1-(5'-phosphoribosyl)acetamidine + L-Glutamate (R04463, EC 6.3.5.3). Catalysed by phosphoribosylformylglycinamidine synthase: Pfas (128310085).
5) 2-(Formamido)-N1-(5'-phosphoribosyl)acetamidine => Aminoimidazole ribotide. ATP + 2-(Formamido)-N1-(5'-phosphoribosyl)acetamidine <=> ADP + Orthophosphate + Aminoimidazole ribotide (R04208, EC 6.3.3.1). Catalysed by phosphoribosylamine--glycine ligase / phosphoribosylglycinamide formyltransferase / phosphoribosylformylglycinamidine cyclo-ligase: Gart.
6) Aminoimidazole ribotide => 5-Carboxyamino-1-(5-phospho-D-ribosyl)imidazole. Reaction R07404.
7) 5-Carboxyamino-1-(5-phospho-D-ribosyl)imidazole <=> 1-(5-Phospho-D-ribosyl)-5-amino-4-imidazolecarboxylate. Reaction R07405.
- Alternative to steps 6-7: Aminoimidazole ribotide <=> 1-(5-Phospho-D-ribosyl)-5-amino-4-imidazolecarboxylate. 1-(5-Phospho-D-ribosyl)-5-amino-4-imidazolecarboxylate <=> Aminoimidazole ribotide + CO2 (R04209, EC 4.1.1.21). Catalysed by phosphoribosylaminoimidazole carboxylase / phosphoribosylaminoimidazole-succinocarboxamide synthase: Paics (128306787).
8) 1-(5-Phospho-D-ribosyl)-5-amino-4-imidazolecarboxylate <=> 1-(5'-Phosphoribosyl)-5-amino-4-(N-succinocarboxamide)-imidazole. ATP + 1-(5-Phospho-D-ribosyl)-5-amino-4-imidazolecarboxylate + L-Aspartate <=> ADP + Orthophosphate + 1-(5'-Phosphoribosyl)-5-amino-4-(N-succinocarboxamide)-imidazole (R04591, EC 6.3.2.6). Catalysed by phosphoribosylaminoimidazole carboxylase / phosphoribosylaminoimidazole-succinocarboxamide synthase: Paics.
9) 1-(5'-Phosphoribosyl)-5-amino-4-(N-succinocarboxamide)-imidazole <=> 1-(5'-Phosphoribosyl)-5-amino-4-imidazolecarboxamide. 1-(5'-Phosphoribosyl)-5-amino-4-(N-succinocarboxamide)-imidazole <=> Fumarate + 1-(5'-Phosphoribosyl)-5-amino-4-imidazolecarboxamide (R04559, EC 4.3.2.2). Catalysed by adenylosuccinate lyase: Adsl (128310868).
10) 1-(5'-Phosphoribosyl)-5-amino-4-imidazolecarboxamide => 1-(5'-Phosphoribosyl)-5-formamido-4-imidazolecarboxamide. 10-Formyltetrahydrofolate + 1-(5'-Phosphoribosyl)-5-amino-4-imidazolecarboxamide <=> Tetrahydrofolate + 1-(5'-Phosphoribosyl)-5-formamido-4-imidazolecarboxamide (R04560, EC 2.1.2.3). Catalysed by phosphoribosylaminoimidazolecarboxamide formyltransferase / IMP cyclohydrolase: 128309870.
11) 1-(5'-Phosphoribosyl)-5-formamido-4-imidazolecarboxamide <=> IMP. IMP + H2O <=> 1-(5'-Phosphoribosyl)-5-formamido-4-imidazolecarboxamide (R01127, EC 3.5.4.10). Catalysed by phosphoribosylaminoimidazolecarboxamide formyltransferase / IMP cyclohydrolase: 128309870.

[Reaction sequence 2]
1) AMP => IMP. AMP + H2O <=> IMP + Ammonia (R00181, EC 3.5.4.6). Catalysed by AMP deaminase: 128306335.
2) IMP => Inosine. IMP + H2O <=> Inosine + Orthophosphate (R01126, EC 3.1.3.5). Catalysed by 5'-nucleotidase: 128300416, Nt5b (128306630); 5'-nucleotidase: 128305990.
3) From the substrate of step 1: AMP => Adenosine. AMP + H2O <=> Adenosine + Orthophosphate (R00183, EC 3.1.3.5). Catalysed by 5'-nucleotidase: 128300416, Nt5b; 5'-nucleotidase: 128305990.
4) Adenosine => Inosine. Adenosine + H2O <=> Inosine + Ammonia (R01560, EC 3.5.4.4). Catalysed by adenosine deaminase CECR1: 128301094, 128302608, 128302982.
5) Inosine <=> Hypoxanthine. Inosine + Orthophosphate <=> Hypoxanthine + alpha-D-Ribose 1-phosphate (R01863, EC 2.4.2.1). Catalysed by purine-nucleoside phosphorylase: 128301447, 128304914.
6) Hypoxanthine => Xanthine. Hypoxanthine + NAD+ + H2O <=> Xanthine + NADH + H+ (R01768, EC 1.17.1.4). Catalysed by xanthine dehydrogenase/oxidase: 128300925, 128301016, ry (128302557), 128302558, 128303605, 128303905, 128304356, 128304392, 128305484. Alternatively: Hypoxanthine + Oxygen + H2O <=> Xanthine + Hydrogen peroxide (R01769, EC 1.17.3.2). Catalysed by xanthine dehydrogenase/oxidase: 128300925, 128301016, ry, 128302558, 128303605, 128303905, 128304356, 128304392, 128305484.
7) Xanthine => Urate. Xanthine + NAD+ + H2O <=> Urate + NADH + H+ (R02103, EC 1.17.1.4). Catalysed by xanthine dehydrogenase/oxidase: 128300925, 128301016, ry, 128302558, 128303605, 128303905, 128304356, 128304392, 128305484. Alternatively: Xanthine + H2O + Oxygen <=> Urate + Hydrogen peroxide (R02107, EC 1.17.3.2). Catalysed by xanthine dehydrogenase/oxidase: 128300925, 128301016, ry, 128302558, 128303605, 128303905, 128304356, 128304392, 128305484.

[Reaction sequence 3]
1) Xanthine => Urate. Reaction R02103 (128300925, 128301016, ry, 128302558, 128303605, 128303905, 128304356, 128304392, 128305484), as in step 7 of reaction sequence 2. Alternatively: Reaction R02107 (128300925, 128301016, ry, 128302558, 128303605, 128303905, 128304356, 128304392, 128305484), as in step 7 of reaction sequence 2.
2) Urate => 5-Hydroxyisourate. Urate + Oxygen + H2O <=> 5-Hydroxyisourate + Hydrogen peroxide (R02106, EC 1.7.3.3). Catalysed by urate oxidase: Uro (128304219).
3) 5-Hydroxyisourate => 5-Hydroxy-2-oxo-4-ureido-2,5-dihydro-1H-imidazole-5-carboxylate. 5-Hydroxyisourate + H2O <=> 5-Hydroxy-2-oxo-4-ureido-2,5-dihydro-1H-imidazole-5-carboxylate (R06601, EC 3.5.2.17). Catalysed by 5-hydroxyisourate hydrolase: 128306455.
4) 5-Hydroxy-2-oxo-4-ureido-2,5-dihydro-1H-imidazole-5-carboxylate => (S)-Allantoin. 5-Hydroxy-2-oxo-4-ureido-2,5-dihydro-1H-imidazole-5-carboxylate <=> (S)-Allantoin + CO2 (R06604, EC 4.1.1.97). Catalysed by 2-oxo-4-hydroxy-4-carboxy-5-ureidoimidazoline decarboxylase: 128300749.
5) (S)-Allantoin <=> Allantoate. (S)-Allantoin + H2O <=> Allantoate (R02425, EC 3.5.2.5). Catalysed by allantoinase: 128306955.
6) Allantoate <=> Urea. Allantoate + H2O <=> (S)-Ureidoglycolate + Urea (R02422, EC 3.5.3.4). Catalysed by allantoicase: 128298357.

[Reaction sequence 4]
1) IMP => N6-(1,2-Dicarboxyethyl)-AMP. GTP + IMP + L-Aspartate <=> GDP + Orthophosphate + N6-(1,2-Dicarboxyethyl)-AMP (R01135, EC 6.3.4.4). Catalysed by adenylosuccinate synthase: Adss (128299868).
2) N6-(1,2-Dicarboxyethyl)-AMP => AMP. N6-(1,2-Dicarboxyethyl)-AMP <=> Fumarate + AMP (R01083, EC 4.3.2.2). Catalysed by adenylosuccinate lyase: Adsl.
3) AMP <=> ADP. ATP + AMP <=> 2 ADP (R00127, EC 2.7.4.3). Catalysed by adenylate kinase: Ak1 (128301583), Ak2 (128302006); adenylate kinase: Ak6 (128303937). Alternatively: Nucleoside triphosphate + AMP <=> NDP + ADP (R00333, EC 2.7.4.10). Catalysed by nucleoside-triphosphate--adenylate kinase: Ak3 (128305368).
4) ADP <=> ATP. ATP + NDP <=> ADP + Nucleoside triphosphate (R00331, EC 2.7.4.6). Catalysed by nucleoside-diphosphate kinase: awd (128301565), nmdyn-D7 (128304010), nmdyn-D6 (128304577).

[Reaction sequence 5]
1) IMP => Xanthosine 5'-phosphate. IMP + NAD+ + H2O <=> Xanthosine 5'-phosphate + NADH + H+ (R01130, EC 1.1.1.205). Catalysed by IMP dehydrogenase: ras (128304466).
2) Xanthosine 5'-phosphate => GMP. ATP + Xanthosine 5'-phosphate + Ammonia <=> AMP + Diphosphate + GMP (R01230, EC 6.3.5.2). Catalysed by GMP synthase (glutamine-hydrolysing): bur (128305784). Alternatively: ATP + Xanthosine 5'-phosphate + L-Glutamine + H2O <=> AMP + Diphosphate + GMP + L-Glutamate (R01231, EC 6.3.5.2). Catalysed by GMP synthase (glutamine-hydrolysing): bur.
3) GMP <=> GDP. ATP + GMP <=> ADP + GDP (R00332, EC 2.7.4.8). Catalysed by guanylate kinase: 128298781.
4) GDP <=> GTP. ATP + GDP <=> ADP + GTP (R00330, EC 2.7.4.6). Catalysed by nucleoside-diphosphate kinase: awd, nmdyn-D7, nmdyn-D6.

[Reaction sequence 6]
1) GMP => Guanosine. GMP + H2O <=> Guanosine + Orthophosphate (R01227, EC 3.1.3.5). Catalysed by 5'-nucleotidase: 128300416, Nt5b; 5'-nucleotidase: 128305990.
2) Guanosine <=> Guanine. Guanosine + Orthophosphate <=> Guanine + alpha-D-Ribose 1-phosphate (R02147, EC 2.4.2.1). Catalysed by purine-nucleoside phosphorylase: 128301447, 128304914.
3) Guanine => Xanthine. Guanine + H2O <=> Xanthine + Ammonia (R01676, EC 3.5.4.3). Catalysed by guanine deaminase: DhpD (128303969).
4) Xanthine => Urate. Reaction R02103 (128300925, 128301016, ry, 128302558, 128303605, 128303905, 128304356, 128304392, 128305484), as in step 7 of reaction sequence 2. Alternatively: Reaction R02107 (128300925, 128301016, ry, 128302558, 128303605, 128303905, 128304356, 128304392, 128305484), as in step 7 of reaction sequence 2.

[Reaction sequence 7]
1) ADP => dADP. dADP + Thioredoxin disulfide + H2O <=> Thioredoxin + ADP (R02017, EC 1.17.4.1). Catalysed by ribonucleoside-diphosphate reductase subunit M1: RnrL (128301138); ribonucleoside-diphosphate reductase subunit M2: RnrS (128302255).
2) dADP <=> dATP. ATP + dADP <=> ADP + dATP (R01137, EC 2.7.4.6). Catalysed by nucleoside-diphosphate kinase: awd, nmdyn-D7, nmdyn-D6.
3) New starting compound: GDP => dGDP. dGDP + Thioredoxin disulfide + H2O <=> GDP + Thioredoxin (R02019, EC 1.17.4.1). Catalysed by ribonucleoside-diphosphate reductase subunit M1: RnrL; ribonucleoside-diphosphate reductase subunit M2: RnrS.
4) dGDP <=> dGTP. ATP + dGDP <=> ADP + dGTP (R01857, EC 2.7.4.6). Catalysed by nucleoside-diphosphate kinase: awd, nmdyn-D7, nmdyn-D6.
5) New starting compound: CDP => dCDP. dCDP + Thioredoxin disulfide + H2O <=> Thioredoxin + CDP (R02024, EC 1.17.4.1). Catalysed by ribonucleoside-diphosphate reductase subunit M1: RnrL; ribonucleoside-diphosphate reductase subunit M2: RnrS.
6) dCDP => dCTP. ATP + dCDP <=> ADP + dCTP (R02326, EC 2.7.4.6). Catalysed by nucleoside-diphosphate kinase: awd, nmdyn-D7, nmdyn-D6.
7) New starting compound: UDP => dUDP. dUDP + Thioredoxin disulfide + H2O <=> Thioredoxin + UDP (R02018, EC 1.17.4.1). Catalysed by ribonucleoside-diphosphate reductase subunit M1: RnrL; ribonucleoside-diphosphate reductase subunit M2: RnrS.
8) dUDP => dUTP. ATP + dUDP <=> ADP + dUTP (R02331, EC 2.7.4.6). Catalysed by nucleoside-diphosphate kinase: awd, nmdyn-D7, nmdyn-D6.

[Further reactions]
- D-Ribose 5-phosphate => 5-Phospho-alpha-D-ribose 1-diphosphate. ATP + D-Ribose 5-phosphate <=> AMP + 5-Phospho-alpha-D-ribose 1-diphosphate (R01049, EC 2.7.6.1). Catalysed by ribose-phosphate pyrophosphokinase: Prps (128305521).
- 1-(5'-Phosphoribosyl)-5-amino-4-imidazolecarboxamide <=> 5-Amino-4-imidazolecarboxyamide. 1-(5'-Phosphoribosyl)-5-amino-4-imidazolecarboxamide + Diphosphate <=> 5-Amino-4-imidazolecarboxyamide + 5-Phospho-alpha-D-ribose 1-diphosphate (R04378, EC 2.4.2.7). Catalysed by adenine phosphoribosyltransferase: Aprt (128303997).
- Adenine <=> Deoxyadenosine. Deoxyadenosine + Orthophosphate <=> Adenine + 2-Deoxy-D-ribose 1-phosphate (R02557, EC 2.4.2.1). Catalysed by purine-nucleoside phosphorylase: 128301447, 128304914.
- Deoxyadenosine => dAMP. ATP + Deoxyadenosine <=> ADP + dAMP (R02089, EC 2.7.1.145). Catalysed by deoxynucleoside kinase: 128297035.
- dAMP <=> dADP. ATP + dAMP <=> ADP + dADP (R01547, EC 2.7.4.3). Catalysed by adenylate kinase: Ak1, Ak2; adenylate kinase: Ak6.
- dAMP <=> Deoxyadenosine. dAMP + H2O <=> Deoxyadenosine + Orthophosphate (R02088, EC 3.1.3.5, 3.1.3.89). Catalysed by 5'-nucleotidase: 128300416, Nt5b; 5'-deoxynucleotidase: 128304109; 5'-nucleotidase: 128305990.
- Deoxyadenosine => Deoxyinosine. Deoxyadenosine + H2O <=> Deoxyinosine + Ammonia (R02556, EC 3.5.4.4). Catalysed by adenosine deaminase CECR1: 128301094, 128302608, 128302982.
- Deoxyinosine <=> Hypoxanthine. Deoxyinosine + Orthophosphate <=> Hypoxanthine + 2-Deoxy-D-ribose 1-phosphate (R02748, EC 2.4.2.1). Catalysed by purine-nucleoside phosphorylase: 128301447, 128304914.
- Adenine => 8-Hydroxyadenine. Adenine + NAD+ + H2O <=> 8-Hydroxyadenine + NADH + H+ (R12987, EC 1.17.1.4). Catalysed by xanthine dehydrogenase/oxidase: 128300925, 128301016, ry, 128302558, 128303605, 128303905, 128304356, 128304392, 128305484.
- 8-Hydroxyadenine => 2,8-Dihydroxyadenine. 8-Hydroxyadenine + NAD+ + H2O <=> 2,8-Dihydroxyadenine + NADH + H+ (R12988, EC 1.17.1.4). Catalysed by xanthine dehydrogenase/oxidase: 128300925, 128301016, ry, 128302558, 128303605, 128303905, 128304356, 128304392, 128305484.
- 8-Hydroxyadenine => 2,8-Dihydroxyadenine. 8-Hydroxyadenine + H2O + Oxygen <=> 2,8-Dihydroxyadenine + Hydrogen peroxide (R12990, EC 1.17.3.2). Catalysed by xanthine dehydrogenase/oxidase: 128300925, 128301016, ry, 128302558, 128303605, 128303905, 128304356, 128304392, 128305484.
- Adenine => 8-Hydroxyadenine. Adenine + H2O + Oxygen <=> 8-Hydroxyadenine + Hydrogen peroxide (R12989, EC 1.17.3.2). Catalysed by xanthine dehydrogenase/oxidase: 128300925, 128301016, ry, 128302558, 128303605, 128303905, 128304356, 128304392, 128305484.
- AMP <=> Adenine. AMP + Diphosphate <=> Adenine + 5-Phospho-alpha-D-ribose 1-diphosphate (R00190, EC 2.4.2.7). Catalysed by adenine phosphoribosyltransferase: Aprt.
- Adenosine <=> AMP. ATP + Adenosine <=> ADP + AMP (R00185, EC 2.7.1.20). Catalysed by adenosine kinase: Adk2 (128302868), Adk3 (128303932).
- Adenosine <=> Adenine. Adenosine + Orthophosphate <=> Adenine + alpha-D-Ribose 1-phosphate (R01561, EC 2.4.2.1). Catalysed by purine-nucleoside phosphorylase: 128301447, 128304914.
- Xanthosine 5'-phosphate => Xanthosine. Xanthosine 5'-phosphate + H2O <=> Xanthosine + Orthophosphate (R02719, EC 3.1.3.5). Catalysed by 5'-nucleotidase: 128300416, Nt5b; 5'-nucleotidase: 128305990.
- Xanthosine <=> Xanthine. Xanthosine + Orthophosphate <=> Xanthine + alpha-D-Ribose 1-phosphate (R02297, EC 2.4.2.1). Catalysed by purine-nucleoside phosphorylase: 128301447, 128304914.
- P1,P4-Bis(5'-adenosyl)tetraphosphate => ATP. P1,P4-Bis(5'-adenosyl)tetraphosphate + H2O <=> ATP + AMP (R00184, EC 3.6.1.17). Catalysed by bis(5'-nucleosidyl)-tetraphosphatase: Apf (128300554).
- ATP => ADP. ATP + H2O <=> ADP + Orthophosphate (R00086, EC 3.6.1.15). Catalysed by nucleoside-triphosphatase: 128303525.
- ATP => 3',5'-Cyclic AMP. ATP <=> 3',5'-Cyclic AMP + Diphosphate (R00089, EC 4.6.1.1). Catalysed by adenylate cyclase: ACXD (128301323); adenylate cyclase 1: rut (128307435); adenylate cyclase 2: Adcy2 (128299462); adenylate cyclase 3: Ac3 (128302096); adenylate cyclase 8: Adcy8 (128301920); adenylate cyclase 9: Ac13E (128306395); adenylate cyclase 10: 128305533.
- 3',5'-Cyclic AMP => AMP. 3',5'-Cyclic AMP + H2O <=> AMP (R00191, EC 3.1.4.17, 3.1.4.53). Catalysed by cAMP-specific phosphodiesterase 4: 128307446; dual 3',5'-cyclic-AMP and -GMP phosphodiesterase 11: Pde11 (128300267); calcium/calmodulin-dependent 3',5'-cyclic nucleotide phosphodiesterase: Pde1c (128300609); cGMP-dependent 3',5'-cyclic phosphodiesterase: 128305000; high affinity cAMP-specific and IBMX-insensitive 3',5'-cyclic phosphodiesterase 8: Pde8 (128305954).
- GDP => GMP. GDP + H2O <=> GMP + Orthophosphate (R00328, EC 3.6.1.6). Catalysed by ectonucleoside triphosphate diphosphohydrolase 5/6: NTPase (128303400); soluble calcium-activated nucleotidase 1: 128299142.
- dGTP => dGMP. dGTP + H2O <=> dGMP + Diphosphate (R01855, EC 3.6.1.-). Catalysed by XTP/dITP diphosphohydrolase: 128305681.
- dGMP <=> Deoxyguanosine. dGMP + H2O <=> Deoxyguanosine + Orthophosphate (R01968, EC 3.1.3.5, 3.1.3.89). Catalysed by 5'-nucleotidase: 128300416, Nt5b; 5'-deoxynucleotidase: 128304109; 5'-nucleotidase: 128305990.
- Deoxyguanosine <=> dGMP. ATP + Deoxyguanosine <=> ADP + dGMP (R01967, EC 2.7.1.145). Catalysed by deoxynucleoside kinase: 128297035.
- dGMP <=> dGDP. ATP + dGMP <=> ADP + dGDP (R02090, EC 2.7.4.8). Catalysed by guanylate kinase: 128298781.
- N6-Succino-2-amino-2'-deoxyadenylate => dZMP. N6-Succino-2-amino-2'-deoxyadenylate <=> dZMP + Fumarate (R12851, EC 4.3.2.2). Catalysed by adenylosuccinate lyase: Adsl.
- dZMP => dZDP. dZMP + ATP <=> dZDP + ADP (R12852, EC 2.7.4.8). Catalysed by guanylate kinase: 128298781.
- dZDP => dZTP. dZDP + ATP <=> dZTP + ADP (R12853, EC 2.7.4.6). Catalysed by nucleoside-diphosphate kinase: awd, nmdyn-D7, nmdyn-D6.
- Deoxyguanosine <=> Guanine. Deoxyguanosine + Orthophosphate <=> Guanine + 2-Deoxy-D-ribose 1-phosphate (R01969, EC 2.4.2.1). Catalysed by purine-nucleoside phosphorylase: 128301447, 128304914.
- Guanosine 3'-diphosphate 5'-triphosphate <=> Guanosine 3',5'-bis(diphosphate). Guanosine 3'-diphosphate 5'-triphosphate + H2O <=> Guanosine 3',5'-bis(diphosphate) + Orthophosphate (R03409, EC 3.6.1.11). Catalysed by exopolyphosphatase: pn (128298057).
- Guanosine 3',5'-bis(diphosphate) <=> GDP. Guanosine 3',5'-bis(diphosphate) + H2O <=> GDP + Diphosphate (R00336, EC 3.1.7.2). Catalysed by guanosine-3',5'-bis(diphosphate) 3'-pyrophosphohydrolase: Mesh1 (128310396).
- GTP => 3',5'-Cyclic GMP. GTP <=> 3',5'-Cyclic GMP + Diphosphate (R00434, EC 4.6.1.1, 4.6.1.2). Catalysed by adenylate cyclase: ACXD; guanylate cyclase, other: 128298925, 128299031, Gyc32E (128305407), Gyc88E (128309908); adenylate cyclase 1: rut; adenylate cyclase 2: Adcy2; adenylate cyclase 3: Ac3; adenylate cyclase 8: Adcy8; adenylate cyclase 9: Ac13E; adenylate cyclase 10: 128305533; guanylate cyclase soluble subunit alpha: Gycalpha99B (128306786); guanylate cyclase soluble subunit beta: Gycbeta100B (128306466); guanylate cyclase 2F: 128297467; atrial natriuretic peptide receptor 1: 128299614, 128303236.
- 3',5'-Cyclic GMP => GMP. 3',5'-Cyclic GMP + H2O <=> GMP (R01234, EC 3.1.4.17, 3.1.4.35). Catalysed by dual 3',5'-cyclic-AMP and -GMP phosphodiesterase 11: Pde11; calcium/calmodulin-dependent 3',5'-cyclic nucleotide phosphodiesterase: Pde1c; retinal rod rhodopsin-sensitive cGMP 3',5'-cyclic phosphodiesterase subunit delta: PrBP (128297703); high affinity cGMP-specific 3',5'-cyclic phosphodiesterase 9: 128299423; cGMP-specific 3',5'-cyclic phosphodiesterase, invertebrate: 128299847; cGMP-dependent 3',5'-cyclic phosphodiesterase: 128305000.
- GTP => P1,P4-Bis(5'-guanosyl) tetraphosphate. P1,P4-Bis(5'-guanosyl) tetraphosphate + H2O <=> GTP + GMP (R01232, EC 3.6.1.17). Catalysed by bis(5'-nucleosidyl)-tetraphosphatase: Apf.
- IDP <=> ITP. ATP + IDP <=> ADP + ITP (R00722, EC 2.7.4.6). Catalysed by nucleoside-diphosphate kinase: awd, nmdyn-D7, nmdyn-D6.
- ITP => IMP. ITP + H2O <=> IMP + Diphosphate (R00720, EC 3.6.1.66). Catalysed by XTP/dITP diphosphohydrolase: 128305681.
- IDP => IMP. IDP + H2O <=> IMP + Orthophosphate (R00961, EC 3.6.1.6). Catalysed by ectonucleoside triphosphate diphosphohydrolase 5/6: NTPase; soluble calcium-activated nucleotidase 1: 128299142.
- ADP-ribose => D-Ribose 5-phosphate. ADP-ribose + H2O <=> AMP + D-Ribose 5-phosphate (R01054, EC 3.6.1.13). Catalysed by ADP-ribose diphosphatase: 128302456.
- alpha-D-Ribose 1-phosphate <=> D-Ribose 5-phosphate (R01057, EC 5.4.2.2). Catalysed by phosphoglucomutase: Pgm1 (128301156), Pgm2a (128305001).
- P1,P4-Bis(5'-xanthosyl) tetraphosphate => XTP. P1,P4-Bis(5'-xanthosyl) tetraphosphate + H2O <=> XTP + Xanthosine 5'-phosphate (R02805, EC 3.6.1.17). Catalysed by bis(5'-nucleosidyl)-tetraphosphatase: Apf.
- XTP => Xanthosine 5'-phosphate. XTP + H2O <=> Xanthosine 5'-phosphate + Diphosphate (R02720, EC 3.6.1.66). Catalysed by XTP/dITP diphosphohydrolase: 128305681.
- dIDP <=> dITP. ATP + dIDP <=> ADP + dITP (R03530, EC 2.7.4.6). Catalysed by nucleoside-diphosphate kinase: awd, nmdyn-D7, nmdyn-D6.
- dITP => 2'-Deoxyinosine 5'-phosphate. dITP + H2O <=> 2'-Deoxyinosine 5'-phosphate + Diphosphate (R03531, EC 3.6.1.66). Catalysed by XTP/dITP diphosphohydrolase: 128305681.
- Sulfate => Adenylyl sulfate. ATP + Sulfate <=> Diphosphate + Adenylyl sulfate (R00529, EC 2.7.7.4). Catalysed by 3'-phosphoadenosine 5'-phosphosulfate synthase: Papss (128299286).
- Adenylyl sulfate => 3'-Phosphoadenylyl sulfate. ATP + Adenylyl sulfate <=> ADP + 3'-Phosphoadenylyl sulfate (R00509, EC 2.7.1.25). Catalysed by 3'-phosphoadenosine 5'-phosphosulfate synthase: Papss.

Name of this pathway: Purine metabolism - Anopheles moucheti
KEGG pathway amou00230
Class: Metabolism > Nucleotide metabolism

[Modules complete in this genome]
- De novo purine biosynthesis, PRPP + glutamine => IMP (M00048)
- Adenine ribonucleotide biosynthesis, IMP => ADP,ATP (M00049)
- Guanine ribonucleotide biosynthesis, IMP => GDP,GTP (M00050)
- Deoxyribonucleotide biosynthesis, ADP/GDP/CDP/UDP => dATP/dGTP/dCTP/dUTP (M00053)
- PRPP biosynthesis, ribose-5P => PRPP (M00005)
- Purine degradation, xanthine => urea (M00546)
- Guanine ribonucleotide degradation, GMP => Urate (M00959)
- Adenine ribonucleotide degradation, AMP => Urate (M00958)
